Thiamine diphosphate biosynthesis in Micromonospora parathelypteridis

Class: Cofactor biosynthesis. Proteins placed by automatic annotation (unreviewed entries).

Sub-pathway: 4-amino-2-methyl-5-diphosphomethylpyrimidine from 5-amino-1-(5-phospho-D-ribosyl)imidazole
Step 2 of 3: hydroxymethylpyrimidine kinase (EC 2.7.1.49); phosphooxymethylpyrimidine kinase (EC 2.7.4.7). Genes: HNR20_002075 (A0A840VY97)
  4-amino-5-hydroxymethyl-2-methylpyrimidine + ATP = 4-amino-2-methyl-5-(phosphooxymethyl)pyrimidine + ADP + H(+) [RHEA:23096]
  4-amino-2-methyl-5-(phosphooxymethyl)pyrimidine + ATP = 4-amino-2-methyl-5-(diphosphooxymethyl)pyrimidine + ADP [RHEA:19893]

Sub-pathway: thiamine phosphate from 4-amino-2-methyl-5-diphosphomethylpyrimidine and 4-methyl-5-(2-phosphoethyl)-thiazole
Step 1 of 1: thiamine phosphate synthase (EC 2.5.1.3). Genes: thiE (HNR20_002080, A0A840VLN9)
  4-methyl-5-(2-phosphooxyethyl)-thiazole + 4-amino-2-methyl-5-(diphosphooxymethyl)pyrimidine + H(+) = thiamine phosphate + diphosphate [RHEA:22328]
  2-[(2R,5Z)-2-carboxy-4-methylthiazol-5(2H)-ylidene]ethyl phosphate + 4-amino-2-methyl-5-(diphosphooxymethyl)pyrimidine + 2 H(+) = thiamine phosphate + CO2 + diphosphate [RHEA:47844]
  2-(2-carboxy-4-methylthiazol-5-yl)ethyl phosphate + 4-amino-2-methyl-5-(diphosphooxymethyl)pyrimidine + 2 H(+) = thiamine phosphate + CO2 + diphosphate [RHEA:47848]

Sub-pathway: thiamine diphosphate from thiamine phosphate
Step 1 of 1: thiamine-phosphate kinase (EC 2.7.4.16). Genes: thiL (HNR20_004076, A0A840W972)
  thiamine phosphate + ATP = thiamine diphosphate + ADP [RHEA:15913]

Not placed at a step:
Member: glycine oxidase (EC 1.4.3.19). Genes: HNR20_002079 (A0A840VUF4)
  glycine + O2 + H2O = glyoxylate + H2O2 + NH4(+) [RHEA:11532]
Member: phosphomethylpyrimidine synthase (EC 4.1.99.17). Genes: thiC (HNR20_002074, A0A840VZR3)
  5-amino-1-(5-phospho-beta-D-ribosyl)imidazole + S-adenosyl-L-methionine = 4-amino-2-methyl-5-(phosphooxymethyl)pyrimidine + CO + 5'-deoxyadenosine + formate + L-methionine + 3 H(+) [RHEA:24840]
Member: thiazole synthase (EC 2.8.1.10). Genes: thiG (HNR20_002077, A0A840VKU4)
  [ThiS sulfur-carrier protein]-C-terminal-Gly-aminoethanethioate + 2-iminoacetate + 1-deoxy-D-xylulose 5-phosphate = [ThiS sulfur-carrier protein]-C-terminal Gly-Gly + 2-[(2R,5Z)-2-carboxy-4-methylthiazol-5(2H)-ylidene]ethyl phosphate + 2 H2O + H(+) [RHEA:26297]
